IMP biosynthesis via de novo pathway in Gillisia hiemivivida

Class: Purine metabolism. Proteins placed by automatic annotation (unreviewed entries).

Sub-pathway: IMP from 5-formamido-1-(5-phospho-D-ribosyl)imidazole-4-carboxamide
Step 1 of 1: IMP cyclohydrolase (EC 3.5.4.10); phosphoribosylaminoimidazolecarboxamide formyltransferase (EC 2.1.2.3). Genes: purH (ES724_11940, A0A5C6ZVM9)
  IMP + H2O = 5-formamido-1-(5-phospho-D-ribosyl)imidazole-4-carboxamide [RHEA:18445]
  (6R)-10-formyltetrahydrofolate + 5-amino-1-(5-phospho-beta-D-ribosyl)imidazole-4-carboxamide = 5-formamido-1-(5-phospho-D-ribosyl)imidazole-4-carboxamide + (6S)-5,6,7,8-tetrahydrofolate [RHEA:22192]

Sub-pathway: N(1)-(5-phospho-D-ribosyl)glycinamide from 5-phospho-alpha-D-ribose 1-diphosphate
Step 2 of 2: phosphoribosylamine--glycine ligase (EC 6.3.4.13). Genes: purD (ES724_00540, A0A5C6ZXB0)
  5-phospho-beta-D-ribosylamine + glycine + ATP = N(1)-(5-phospho-beta-D-ribosyl)glycinamide + ADP + phosphate + H(+) [RHEA:17453]

Sub-pathway: N(2)-formyl-N(1)-(5-phospho-D-ribosyl)glycinamide from N(1)-(5-phospho-D-ribosyl)glycinamide (10-formyl THF route)
Step 1 of 1: phosphoribosylglycinamide formyltransferase 1 (EC 2.1.2.2). Genes: purN (ES724_09810, A0A5C6ZSP0)
  N(1)-(5-phospho-beta-D-ribosyl)glycinamide + (6R)-10-formyltetrahydrofolate = N(2)-formyl-N(1)-(5-phospho-beta-D-ribosyl)glycinamide + (6S)-5,6,7,8-tetrahydrofolate + H(+) [RHEA:15053]

Sub-pathway: 5-amino-1-(5-phospho-D-ribosyl)imidazole from N(2)-formyl-N(1)-(5-phospho-D-ribosyl)glycinamide
Step 1 of 2: phosphoribosylformylglycinamidine synthase (EC 6.3.5.3). Genes: purL (ES724_03655, A0A5C7A398)
  N(2)-formyl-N(1)-(5-phospho-beta-D-ribosyl)glycinamide + L-glutamine + ATP + H2O = 2-formamido-N(1)-(5-O-phospho-beta-D-ribosyl)acetamidine + L-glutamate + ADP + phosphate + H(+) [RHEA:17129]
Step 2 of 2: phosphoribosylformylglycinamidine cyclo-ligase (EC 6.3.3.1). Genes: ES724_13615 (A0A5C6ZQI1)
  2-formamido-N(1)-(5-O-phospho-beta-D-ribosyl)acetamidine + ATP = 5-amino-1-(5-phospho-beta-D-ribosyl)imidazole + ADP + phosphate + H(+) [RHEA:23032]

Sub-pathway: 5-amino-1-(5-phospho-D-ribosyl)imidazole-4-carboxylate from 5-amino-1-(5-phospho-D-ribosyl)imidazole (N5-CAIR route)
Step 1 of 2: 5-(carboxyamino)imidazole ribonucleotide synthase (EC 6.3.4.18). Genes: purK (ES724_14440, A0A5C6ZPA8)
  5-amino-1-(5-phospho-beta-D-ribosyl)imidazole + hydrogencarbonate + ATP = 5-carboxyamino-1-(5-phospho-D-ribosyl)imidazole + ADP + phosphate + 2 H(+) [RHEA:19317]
Step 2 of 2: 5-(carboxyamino)imidazole ribonucleotide mutase (EC 5.4.99.18). Genes: purE (ES724_14445, A0A5C6ZRA5)
  5-carboxyamino-1-(5-phospho-D-ribosyl)imidazole + H(+) = 5-amino-1-(5-phospho-D-ribosyl)imidazole-4-carboxylate [RHEA:13193]

Sub-pathway: 5-amino-1-(5-phospho-D-ribosyl)imidazole-4-carboxamide from 5-amino-1-(5-phospho-D-ribosyl)imidazole-4-carboxylate
Step 1 of 2: phosphoribosylaminoimidazolesuccinocarboxamide synthase (EC 6.3.2.6). Genes: purC (ES724_12485, A0A5C6ZQX9)
  5-amino-1-(5-phospho-D-ribosyl)imidazole-4-carboxylate + L-aspartate + ATP = (2S)-2-[5-amino-1-(5-phospho-beta-D-ribosyl)imidazole-4-carboxamido]succinate + ADP + phosphate + 2 H(+) [RHEA:22628]
Step 2 of 2: adenylosuccinate lyase (EC 4.3.2.2). Genes: purB (ES724_03460, A0A5C7A0K6)
  (2S)-2-[5-amino-1-(5-phospho-beta-D-ribosyl)imidazole-4-carboxamido]succinate = 5-amino-1-(5-phospho-beta-D-ribosyl)imidazole-4-carboxamide + fumarate [RHEA:23920]
  N(6)-(1,2-dicarboxyethyl)-AMP = fumarate + AMP [RHEA:16853]
